Organism: Actinidia chinensis
Source: MapMan bin assignment (PLAZA 5.0)

Component (1):
Actinidia02499

Component (1):
Actinidia08441

MapMan bin: DNA damage response > nonhomologous end-joining (NHEJ) repair > LIG4-XRCC4 ligase complex
Identifier: 14.4.3
Parent bin: DNA damage response > nonhomologous end-joining (NHEJ) repair
Child terms with annotated genes: DNA damage response > nonhomologous end-joining (NHEJ) repair > LIG4-XRCC4 ligase complex > DNA ligase component LIG4 (1); DNA damage response > nonhomologous end-joining (NHEJ) repair > LIG4-XRCC4 ligase complex > component XRCC4 (1)
